MapMan bin: Vesicle trafficking > ER export trafficking > vesicle tethering > TRAPP-I tethering complex > component TRAPPC6/TRS33
Species: Ceratophyllum demersum
Database: MapMan bin assignment (PLAZA 5.0)
Identifier: 22.1.3.1.6
Parent bin: Vesicle trafficking > ER export trafficking > vesicle tethering > TRAPP-I tethering complex

Genes assigned to this bin (1):
- CDE06G1925
